Pathway: Bacterial secretion system - Thermosynechococcus sp. NK55
KEGG pathway thn03070
Organism: Thermosynechococcus sp. NK55 (Prokaryotes > Bacteria > Cyanobacteriota > Thermosynechococcus)
Genes are placed on KEGG's reference pathway by orthology. The organism may not use every step.
Class: Environmental Information Processing > Membrane transport

Gram-negative bacteria secrete a wide range of proteins whose functions include biogenesis of organelles, such as pilli and flagella, nutrient acquisition, virulence, and efflux of drugs and other toxins. Six distinct secretion systems have been shown to mediate protein export through the inner and outer membranes of Gram-negative bacteria. These pathways are highly conserved throughout the Gram-negative bacterial species. In Gram-positive bacteria, secreted proteins are commonly translocated across the single membrane by the Sec pathway or the two-arginine (Tat) pathway.

Genes:
* secF (NK55_01020): preprotein translocase subunit SecF [K03074]
* secE (NK55_00590): preprotein translocase subunit SecE [K03073]
* secG (NK55_01660): preprotein translocase subunit SecG [K03075]
* secY (NK55_09710): preprotein translocase subunit SecY [K03076]
* yidC (NK55_11985): inner membrane protein translocase component YidC [K03217]
* secA (NK55_05930): preprotein translocase subunit SecA [K03070; EC 7.4.2.8]
* ftsY (NK55_11210): signal recognition particle docking protein FtsY [K03110]
* ffh (NK55_06560): signal recognition particle subunit Ffh [K03106; EC 3.6.5.4]
* mttA (NK55_02375): twin-arginine protein translocation system component MttA [K03116]
* tatC (NK55_11350): twin-arginine protein translocation system component TatC [K03118]
